Aminobenzoate degradation - Alkalicoccobacillus gibsonii
KEGG pathway bgi00627
Organism: Alkalicoccobacillus gibsonii (Prokaryotes > Bacteria > Bacilli > Alkalicoccobacillus)
Derived from the reference map by orthology, which does not show that the pathway is active here.
Class: Metabolism > Xenobiotics biodegradation and metabolism

## Reactions
* Benzoyl phosphate => Benzoate. Benzoyl phosphate + H2O <=> Benzoate + Orthophosphate (R01421, EC 3.6.1.7). Catalysed by acylphosphatase: BGM20_19005.
* 4-Hydroxy-3-methoxy-benzaldehyde => Vanillate. 4-Hydroxy-3-methoxy-benzaldehyde + NAD+ + H2O <=> Vanillate + NADH + H+ (R05699, EC 1.2.1.67). Catalysed by vanillin dehydrogenase: BGM20_18845.
* Parathion => Paraoxon. Parathion + [Reduced NADPH---hemoprotein reductase] + Oxygen <=> Paraoxon + [Oxidized NADPH---hemoprotein reductase] + Sulfur + H2O (R05259, EC 1.14.14.1). Catalysed by cytochrome P450 / NADPH-cytochrome P450 reductase: BGM20_18795, BGM20_07470.
* Phenol => 4-Hydroxybenzoate. 4-Hydroxybenzoate <=> Phenol + CO2 (R01238, EC 4.1.1.61). Catalysed by vanillate/4-hydroxybenzoate decarboxylase subunit C: BGM20_16885; flavin prenyltransferase: BGM20_16880; vanillate/4-hydroxybenzoate decarboxylase subunit D: BGM20_16890.
* 3-Hydroxy-5-oxohexanoate => 3-Hydroxy-5-oxohexanoyl-CoA. 3-Hydroxy-5-oxohexanoate + Acetyl-CoA <=> 3-Hydroxy-5-oxohexanoyl-CoA + Acetate (R07832, EC 2.8.3.8). Catalysed by acetate CoA/acetoacetate CoA-transferase alpha subunit: BGM20_04475; acetate CoA/acetoacetate CoA-transferase beta subunit: BGM20_04470.
